Organism: Luteimonas aestuarii. Proteins placed by automatic annotation (unreviewed entries).

Member: alpha,alpha-trehalose-phosphate synthase (UDP-forming) (EC 2.4.1.15). Genes: otsA (E2F46_13755, A0A4R5TR97)
  D-glucose 6-phosphate + UDP-alpha-D-glucose = alpha,alpha-trehalose 6-phosphate + UDP + H(+) [RHEA:18889]
Member: trehalose-phosphatase (EC 3.1.3.12). Genes: otsB (E2F46_13765, A0A4V3ALF6)
  alpha,alpha-trehalose 6-phosphate + H2O = alpha,alpha-trehalose + phosphate [RHEA:23420]

Pathway: trehalose biosynthesis (glycan biosynthesis) in Luteimonas aestuarii.
